Gut microbiome atlas model msp_1153: Nicotinate and nicotinamide metabolism
Organism: Dialister sp. UBA1703 (metagenomic species pangenome msp_1153)
17 reactions.
The model file names no subsystems; reactions are grouped by the subsystem or pathway that their identifiers have in BiGG, VMH, KEGG or MetaCyc, so a group may be only a fragment of its pathway.

1. NAD+ phosphohydrolase, EC 3.6.1.22, 3.6.1.9
   H2O + NAD → AMP + Nicotinamide ribonucleotide  (cytosol)

2. ATP:nicotinamide-nucleotide adenylyltransferase, EC 2.7.7.1, 2.7.7.18
   ATP + Nicotinamide ribonucleotide ⇌ NAD + PPi  (cytosol)

3. Nicotinamide-D-ribonucleotide amidohydrolase, EC 3.5.1.42
   H2O + Nicotinamide ribonucleotide → NH3 + Nicotinate ribonucleotide  (cytosol)

4. Nicotinate D-ribonucleotide:pyrophosphate phosphoribosyltransferase, EC 2.4.2.11
   PPi + Nicotinate ribonucleotide ⇌ H+ + PRPP + Niacin  (cytosol)

5. Nicotinate D-ribonucleoside:orthophosphate ribosyltransferase, EC 2.4.2.1
   Phosphate + Nicotinate D-ribonucleoside ⇌ Niacin + Ribose 1-phosphate  (cytosol)

6. N-Ribosylnicotinamide:orthophosphate ribosyltransferase, EC 2.4.2.1
   Phosphate + N-Ribosylnicotinamide ⇌ Nicotinamide + Ribose 1-phosphate  (cytosol)

7. Nicotinamide amidohydrolase, EC 3.5.1.19
   H2O + Nicotinamide → NH3 + Niacin  (cytosol)

8. ATP:nicotinamide-nucleotide adenylyltransferase, EC 2.7.7.1, 2.7.7.18
   ATP + Nicotinate ribonucleotide ⇌ PPi + Deamido-NAD  (cytosol)

9. Deamido-NAD+:L-glutamine amido-ligase (AMP-forming), EC 6.3.5.1
   H2O + ATP + L-Glutamine + Deamido-NAD → NAD + PPi + AMP + L-Glutamate  (cytosol)

10. Deamino-NAD+ nucleotidohydrolase, EC 3.6.1.9, 3.6.1.22
   H2O + Deamido-NAD → AMP + Nicotinate ribonucleotide  (cytosol)

11. Nicotinate D-ribonucleotide phosphohydrolase, EC 3.1.3.5
   H2O + Nicotinate ribonucleotide → Phosphate + H+ + Nicotinate D-ribonucleoside  (cytosol)

12. Nicotinamide ribonucleotide phosphohydrolase, EC 3.1.3.5
   H2O + Nicotinamide ribonucleotide → Phosphate + H+ + N-Ribosylnicotinamide  (cytosol)

13. N-Ribosylnicotinamide ribohydrolase, EC 3.2.2.1
   H2O + N-Ribosylnicotinamide → H+ + D-Ribose + Nicotinamide  (cytosol)

14. ATP:NAD+ 2'-phosphotransferase, EC 2.7.1.23
   ATP + NAD → NADP + ADP  (cytosol)

15. L-aspartate oxidase, EC 1.4.3.16
   O2 + L-Aspartate → H2O2 + H+ + Iminoaspartate  (cytosol)

16. 2,3-Dimethylmalate pyruvate-lyase, EC 4.1.3.32
   2,3-Dimethylmalate → Pyruvate + Propionate  (cytosol)

17. 2,3-Dimethylmalate hydro-lyase, EC 4.2.1.85
   2,3-Dimethylmalate ⇌ H2O + Dimethylmaleic acid  (cytosol)